MapMan bin: Vesicle trafficking > post-Golgi trafficking > clathrin coated vesicle (CCV) machinery > TPLATE cargo co-adaptor complex > component TWD40
Species: Solanum tuberosum
Database: MapMan bin assignment (PLAZA 5.0)
Identifier: 22.3.1.7.4
Parent bin: Vesicle trafficking > post-Golgi trafficking > clathrin coated vesicle (CCV) machinery > TPLATE cargo co-adaptor complex

Genes assigned to this bin (1):
- LOC102597779 (uncharacterized LOC102597779)
